# Vesicle trafficking > Golgi-ER retrograde trafficking > protein cargo receptor activities > cargo receptor (PDI-C)

Organism: Chlamydomonas reinhardtii
Source: MapMan bin assignment (PLAZA 5.0)

Genes assigned to this bin (1):
- CHLRE_02g104350v5 (uncharacterized protein)

Identifier: 22.2.2.3
Parent bin: Vesicle trafficking > Golgi-ER retrograde trafficking > protein cargo receptor activities
